Tryptophan metabolism - Sulfitobacter pontiacus
KEGG pathway spot00380
Organism: Sulfitobacter pontiacus (Prokaryotes > Bacteria > Alphaproteobacteria > Sulfitobacter)
Projected from a reference pathway through KEGG orthologs, so not all of it need apply to this organism.
Only part of this genome's gene assignments is listed here.
Class: Metabolism > Amino acid metabolism

Reactions:
- L-Tryptophan => L-Formylkynurenine. L-Tryptophan + Oxygen <=> L-Formylkynurenine (R00678, EC 1.13.11.11). Catalysed by tryptophan 2,3-dioxygenase: G6548_06130.
- L-Formylkynurenine => L-Kynurenine. L-Formylkynurenine + H2O <=> Formate + L-Kynurenine (R01959, EC 3.5.1.9). Catalysed by arylformamidase: G6548_02975.
- 3-Hydroxy-L-kynurenine => 3-Hydroxyanthranilate. 3-Hydroxy-L-kynurenine + H2O <=> 3-Hydroxyanthranilate + L-Alanine (R02668, EC 3.7.1.3). Catalysed by kynureninase: kynU (G6548_06135).
- 3-Hydroxyanthranilate => Cinnavalininate. 2 3-Hydroxyanthranilate + 4 Oxygen <=> Cinnavalininate + 2 Superoxide + 2 Hydrogen peroxide + 2 H+ (R02670, EC 1.11.1.21, 1.11.1.6). Catalysed by catalase: G6548_07140; catalase-peroxidase: katG (G6548_06235).
- Indole-3-acetaldehyde => Indole-3-acetate. Indole-3-acetaldehyde + NAD+ + H2O <=> Indole-3-acetate + NADH + H+ (R02678, EC 1.2.1.3). Catalysed by aldehyde dehydrogenase (NAD+): G6548_00570, G6548_00765, G6548_15530.
- (Indol-3-yl)acetamide => Indole-3-acetate. (Indol-3-yl)acetamide + H2O <=> Indole-3-acetate + Ammonia (R03096, EC 3.5.1.4). Catalysed by amidase: G6548_09030.
- 3-Indoleacetonitrile => (Indol-3-yl)acetamide. (Indol-3-yl)acetamide <=> 3-Indoleacetonitrile + H2O (R04020, EC 4.2.1.84). Catalysed by nitrile hydratase subunit alpha: nthA (G6548_15670); nitrile hydratase subunit beta: nthB (G6548_15665).
- L-Formylkynurenine => Formylanthranilate. L-Formylkynurenine + H2O <=> Formylanthranilate + L-Alanine (R03936, EC 3.7.1.3). Catalysed by kynureninase: kynU.
- Formylanthranilate => Anthranilate. Formylanthranilate + H2O <=> Formate + Anthranilate (R00988, EC 3.5.1.9). Catalysed by arylformamidase: G6548_02975.
- L-Kynurenine => Anthranilate. L-Kynurenine + H2O <=> Anthranilate + L-Alanine (R00987, EC 3.7.1.3). Catalysed by kynureninase: kynU.
- 3-Hydroxykynurenamine => 4,8-Dihydroxyquinoline. 3-Hydroxykynurenamine + Oxygen <=> 4,8-Dihydroxyquinoline + Ammonia + Hydrogen peroxide (R04907, EC 1.4.3.4). Catalysed by monoamine oxidase: G6548_11575.
- 2-Oxoadipate => Glutaryl-CoA. 2-Oxoadipate + CoA + NAD+ <=> Glutaryl-CoA + CO2 + NADH + H+ (R01933, EC 1.2.1.-). Catalysed by dihydrolipoyl dehydrogenase: lpdA (G6548_04085), lpdA (G6548_08305); 2-oxoglutarate dehydrogenase E2 component (dihydrolipoamide succinyltransferase): odhB (G6548_04100).
- Glutaryl-CoA => Crotonoyl-CoA. Glutaryl-CoA + Electron-transferring flavoprotein <=> Crotonoyl-CoA + Reduced electron-transferring flavoprotein + CO2 (R02488, EC 1.3.8.6). Catalysed by glutaryl-CoA dehydrogenase: G6548_12870.
- Crotonoyl-CoA => (S)-3-Hydroxybutanoyl-CoA. (S)-3-Hydroxybutanoyl-CoA <=> Crotonoyl-CoA + H2O (R03026, EC 4.2.1.17). Catalysed by 3-hydroxyacyl-CoA dehydrogenase / enoyl-CoA hydratase / 3-hydroxybutyryl-CoA epimerase: G6548_12965.
- (S)-3-Hydroxybutanoyl-CoA => Acetoacetyl-CoA. (S)-3-Hydroxybutanoyl-CoA + NAD+ <=> Acetoacetyl-CoA + NADH + H+ (R01975, EC 1.1.1.35). Catalysed by 3-hydroxyacyl-CoA dehydrogenase / enoyl-CoA hydratase / 3-hydroxybutyryl-CoA epimerase: G6548_12965.
- Acetoacetyl-CoA => Acetyl-CoA. 2 Acetyl-CoA <=> CoA + Acetoacetyl-CoA (R00238, EC 2.3.1.9). Catalysed by acetyl-CoA C-acetyltransferase: G6548_00795, G6548_12955, G6548_13355, G6548_15085, G6548_15460, G6548_16160, G6548_16180, G6548_17290.
- 5-Hydroxy-N-formylkynurenine => 5-Hydroxykynurenine. 5-Hydroxy-N-formylkynurenine + H2O <=> 5-Hydroxykynurenine + Formate (R04911, EC 3.5.1.9). Catalysed by arylformamidase: G6548_02975.
- 5-Hydroxykynurenamine => 4,6-Dihydroxyquinoline. 5-Hydroxykynurenamine + H2O + Oxygen <=> 4,6-Dihydroxyquinoline + Ammonia + Hydrogen peroxide + H2O (R04908, EC 1.4.3.4). Catalysed by monoamine oxidase: G6548_11575.
- Serotonin => 5-Hydroxyindoleacetaldehyde. Serotonin + H2O + Oxygen <=> 5-Hydroxyindoleacetaldehyde + Ammonia + Hydrogen peroxide (R02908, EC 1.4.3.4). Catalysed by monoamine oxidase: G6548_11575.
- 5-Hydroxyindoleacetaldehyde => 5-Hydroxyindoleacetate. 5-Hydroxyindoleacetaldehyde + NAD+ + H2O <=> 5-Hydroxyindoleacetate + H+ + NADH (R04903, EC 1.2.1.3). Catalysed by aldehyde dehydrogenase (NAD+): G6548_00570, G6548_00765, G6548_15530.
- Tryptamine => Indole-3-acetaldehyde. Tryptamine + H2O + Oxygen <=> Indole-3-acetaldehyde + Ammonia + Hydrogen peroxide (R02173, EC 1.4.3.4). Catalysed by monoamine oxidase: G6548_11575.
